Regulon: LOC106340387 targets
Species: Brassica oleracea
Database: PlantRegMap

Genes with the motif in their promoter (1235):
LOC106295569, LOC106325026, LOC106292361, LOC106310145, LOC106292924, LOC106340012, LOC106306951, LOC106335879, LOC106318677, LOC106327673, TRNAK-UUU, LOC106333517, LOC106306928, LOC106315812, LOC106318054, LOC106329912, LOC106301374, LOC106333939, LOC106305792, LOC106296333, LOC106338193, LOC106334588, LOC106315476, LOC106336606, LOC106306648,
LOC106314637, LOC106334898, LOC106308820, LOC106324213, LOC106308503, LOC106318423, LOC106321747, LOC106342154, LOC106305011, LOC106297768, LOC106327135, LOC106344839, LOC106341152, LOC106309878, LOC106319923, LOC106329697, LOC106335224, LOC106314229, LOC106313742, LOC106338103, LOC106330486, LOC106301354, LOC106332119, LOC106319899, LOC106295010,
LOC106324075, LOC106342751, LOC106323228, LOC106292198, LOC106308733, LOC106327392, LOC106295553, LOC106296491, LOC106322887, LOC106331683, LOC106326972, LOC106328308, LOC106344491, LOC106331142, LOC106332674, LOC106292835, LOC106314574, LOC106296849, LOC106321333, LOC106322922, LOC106329497, LOC106331379, LOC106311327, LOC106334548, LOC106331343,
LOC106304502, LOC106338439, LOC106310309, LOC106325651, LOC106321078, LOC106312210, LOC106331089, LOC106300620, LOC106310152, LOC106323180, LOC106326969, LOC106330316, LOC106294698, LOC106300384, LOC106324752, LOC106322685, LOC106304301, LOC106332490, LOC106341708, LOC106335529, LOC106328157, LOC106298762, LOC106292215, LOC106338947, LOC106312300,
LOC106341323, LOC106292820, LOC106302027, LOC106335616, LOC106317042, LOC106300882, LOC106300460, LOC106303918, LOC106338366, LOC106332400, LOC106328656, LOC106333157, LOC106303728, LOC106342015, LOC106295391, LOC106340655, LOC106336461, LOC106325286, LOC106304947, LOC106318264, LOC106302367, LOC106334624, LOC106294538, LOC106340150, LOC106322862,
LOC106321572, LOC106338092, LOC106305930, LOC106314079, LOC106325678, LOC106344013, LOC106329451, LOC106315557, LOC106324370, LOC106293218, LOC106301582, LOC106308459, LOC106338067, LOC106332757, LOC106315501, LOC106318999, LOC106306101, LOC106324896, LOC106322624, LOC106318516, LOC106343061, LOC106339465, LOC106304479, LOC106331490, LOC106309150,
LOC106342016, LOC106326482, LOC106305545, LOC106328021, LOC106343934, LOC106306794, LOC106312201, LOC106302046, LOC106309639, LOC106332134, LOC106335737, LOC106300953, LOC106342637, LOC106311573, LOC106319071, LOC106344008, LOC106295991, LOC106321049, LOC106327762, LOC106324491, LOC106313456, LOC106311625, LOC106337646, LOC106300453, LOC106312203,
LOC106336315, LOC106300454, LOC106318475, LOC106296362, LOC106292327, LOC106317742, LOC106332796, LOC106327938, LOC106327787, LOC106302429, LOC106311324, LOC106301389, LOC106307016, LOC106306481, LOC106344452, LOC106323760, LOC106335164, LOC106305404, LOC106302575, LOC106329483, LOC106312848, LOC106292180, LOC106326592, LOC106310507, LOC106303161,
LOC106324154, LOC106319928, LOC106297597, LOC106318228, LOC106305443, LOC106339370, LOC106327144, LOC106312750, LOC106330047, LOC106314633, LOC106302941, LOC106344449, LOC106299036, LOC106297864, LOC106296122, LOC106310925, LOC106318780, LOC106322729, LOC106292832, LOC106341245, LOC106326203, LOC106305750, LOC106333406, LOC106293522, LOC106304035,
LOC106331431, LOC106339484, LOC106323564, LOC106304915, LOC106308123, LOC106344319, LOC106343589, LOC106294787, LOC106292899, LOC106308313, LOC106298242, LOC106341287, LOC106339058, LOC106311547, LOC106296548, LOC106331082, LOC106303551, LOC106340652, LOC106338170, LOC106308079, LOC106319400, LOC106325981, LOC106317223, LOC106342646, LOC106295760,
LOC106312958, LOC106344015, LOC106300497, LOC106295131, LOC106306718, LOC106334460, LOC106320972, LOC106337508, LOC106336218, LOC106297345, LOC106332146, LOC106305187, LOC106295403, LOC106323978, LOC106338629, LOC106321368, LOC106303351, LOC106333859, LOC106308722, LOC106328438, LOC106322634, LOC106296635, LOC106311019, LOC106294479, LOC106331317,
LOC106292534, LOC106328850, LOC106343782, LOC106338713, LOC106323271, LOC106295181, LOC106300387, LOC106292360, LOC106337055, LOC106333658, LOC106302678, LOC106313147, LOC106315869, LOC106335424, LOC106310767, LOC106317000, LOC106295513, LOC106314142, LOC106313022, LOC106299573, LOC106343948, LOC106342367, LOC106333822, LOC106312891, LOC106312374,
LOC106307953, LOC106315770, LOC106297867, LOC106323565, LOC106318965, LOC106318170, LOC106312465, LOC106332054, LOC106318898, LOC106303018, LOC106300023, LOC106333539, LOC106332197, LOC106317097, LOC106295992, LOC106325716, LOC106326763, LOC106311444, LOC106313777, LOC106306804, LOC106299571, LOC106301834, LOC106324465, LOC106332550, LOC106336236,
LOC106302873, LOC106315507, LOC106342184, LOC106309540, LOC106300223, LOC106308545, LOC106334869, LOC106316713, LOC106314869, LOC106323466, LOC106296889, LOC106343707, LOC106330190, LOC106326767, LOC106332231, LOC106327608, LOC106324548, LOC106316956, LOC106308689, LOC106344005, LOC106303491, LOC106308708, LOC106331099, LOC106332801, LOC106294472,
LOC106300712, LOC106329858, LOC106297331, LOC106297354, LOC106292809, LOC106306942, LOC106341010, LOC106335147, LOC106309084, LOC106336449, LOC106302991, LOC106344284, LOC106296255, LOC106300984, LOC106308527, LOC106331208, LOC106299741, LOC106297262, LOC106316528, LOC106329811, LOC106320731, LOC106321652, LOC106333863, LOC106311510, LOC106338777,
LOC106322447, LOC106326212, LOC106322705, LOC106340920, LOC106302118, LOC106292214, LOC106341884, LOC106342235, LOC106341933, LOC106311421, LOC106302775, LOC106343609, LOC106304725, LOC106304583, LOC106293155, LOC106308209, LOC106300863, LOC106309022, LOC106311699, LOC106339521, LOC106336693, LOC106323635, LOC106318404, LOC106330774, LOC106317653,
LOC106312095, LOC106330191, LOC106297987, LOC106308865, LOC106344618, LOC106331393, LOC106308514, LOC106337018, LOC106313755, LOC106303013, LOC106315213, LOC106342843, LOC106320021, LOC106334264, LOC106332915, LOC106329039, LOC106336569, LOC106327292, LOC106300449, LOC106300724, LOC106297391, LOC106323583, LOC106335676, LOC106329469, LOC106309406,
LOC106341454, LOC106297575, LOC106337979, LOC106319464, LOC106332506, LOC106296303, LOC106309671, LOC106300062, LOC106297372, LOC106344827, LOC106316727, LOC106295244, LOC106308478, LOC106320321, LOC106302227, LOC106326538, LOC106302116, LOC106342910, LOC106312130, LOC106300019, LOC106293000, LOC106338293, LOC106294850, LOC106296961, LOC106321958,
LOC106300036, LOC106323713, LOC106341543, LOC106338767, LOC106305714, LOC106306708, LOC106322974, LOC106336484, LOC106332607, LOC106305870, LOC106301539, LOC106300367, LOC106308536, LOC106299797, LOC106324097, LOC106342102, LOC106294543, LOC106313347, LOC106331058, LOC106319266, LOC106335365, LOC106313669, LOC106303783, LOC106306149, LOC106344248,
LOC106343641, LOC106323070, LOC106333934, LOC106296404, LOC106310208, LOC106316220, LOC106328365, LOC106316092, TRNAT-AGU, LOC106316929, LOC106330293, LOC106325990, LOC106304391, LOC106315365, LOC106322354, LOC106310156, LOC106302982, LOC106324123, LOC106315952, LOC106328984, LOC106339623, LOC106343872, LOC106319885, LOC106325272, LOC106339264,
LOC106340098, LOC106318979, LOC106344034, LOC106298167, LOC106302072, LOC106331324, LOC106336266, LOC106343794, LOC106329315, LOC106306702, LOC106301602, LOC106343297, LOC106329518, LOC106294447, LOC106338917, LOC106320687, LOC106312479, LOC106308406, LOC106301595, LOC106312990, LOC106301161, LOC106300544, LOC106325068, LOC106308911, LOC106313916,
LOC106297130, LOC106294363, LOC106293937, LOC106343741, LOC106324660, LOC106318757, LOC106332560, LOC106344286, LOC106323290, LOC106295622, LOC106331818, LOC106311388, LOC106303272, LOC106335212, LOC106328265, LOC106324193, LOC106332319, LOC106323060, LOC106334080, LOC106308402, LOC106337433, LOC106294765, LOC106306629, LOC106302573, LOC106334458,
LOC106309162, LOC106334536, LOC106322874, LOC106320486, LOC106341405, LOC106314571, LOC106315709, LOC106300026, LOC106308213, LOC106324173, LOC106338058, LOC106314425, LOC106320241, LOC106316195, LOC106313412, LOC106293238, LOC106319041, LOC106344475, LOC106319229, LOC106326880, LOC106312068, LOC106314608, LOC106301914, LOC106345057, LOC106344978,
LOC106302525, LOC106296577, LOC106297320, LOC106293128, LOC106344332, LOC106339275, LOC106303501, LOC106305710, LOC106297197, LOC106343761, LOC106336078, LOC106301987, LOC106333352, LOC106315406, LOC106315727, LOC106293031, LOC106318156, LOC106323917, LOC106328554, LOC106332004, LOC106299849, LOC106296588, LOC106320572, LOC106307478, LOC106341031,
TRNAE-UUC, LOC106293833, LOC106296117, LOC106299687, LOC106317985, LOC106324746, LOC106325942, LOC106312856, LOC106304077, LOC106294970, LOC106324562, LOC106297485, LOC106344917, LOC106302160, LOC106343052, LOC106301210, LOC106292487, LOC106337054, LOC106332774, LOC106308903, LOC106342412, LOC106327524, LOC106310930, LOC106333983, LOC106338278,
LOC106303014, LOC106312274, LOC106306697, LOC106309911, LOC106297821, LOC106317087, LOC106342019, LOC106298304, LOC106298125, LOC106298356, LOC106335561, LOC106304340, LOC106334627, LOC106312943, LOC106314934, LOC106341369, LOC106340010, LOC106316209, LOC106316594, LOC106298654, LOC106301251, LOC106306447, LOC106303033, LOC106332058, LOC106297716,
LOC106296676, LOC106299872, LOC106344756, LOC106331260, LOC106298298, LOC106333034, LOC106322722, LOC106337981, LOC106307277, LOC106292306, LOC106335456, TRNAM-CAU, LOC106298758, LOC106307222, LOC106318150, LOC106296550, LOC106305636, LOC106331629, LOC106297451, LOC106299391, LOC106315872, LOC106329115, LOC106334212, LOC106323207, LOC106310568,
LOC106293612, LOC106324755, TRNAR-CCU, LOC106326412, LOC106309026, LOC106310075, LOC106294366, LOC106294940, LOC106325576, LOC106334806, LOC106321288, LOC106311692, LOC106301093, LOC106292921, LOC106328631, LOC106295809, LOC106310622, LOC106335960, LOC106306155, LOC106334450, LOC106323649, LOC106339409, LOC106329816, LOC106299506, LOC106321048,
LOC106297002, LOC106313665, LOC106317595, LOC106310916, LOC106308739, LOC106302864, LOC106312286, LOC106343976, LOC106341451, LOC106335297, LOC106331214, LOC106320422, LOC106301631, LOC106293211, LOC106326638, LOC106301849, LOC106302641, LOC106344396, LOC106342099, LOC106332487, LOC106335895, LOC106311267, LOC106321330, LOC106325221, LOC106318333,
LOC106343770, LOC106301985, LOC106319100, LOC106332545, LOC106336664, LOC106296826, LOC106318559, LOC106332660, LOC106299184, LOC106297215, LOC106339195, LOC106325344, LOC106319896, LOC106339905, LOC106292339, LOC106342587, LOC106327809, LOC106336535, LOC106303467, LOC106314764, LOC106326145, LOC106319461, LOC106294327, LOC106343244, LOC106345138,
LOC106293557, LOC106327808, LOC106318672, LOC106335608, TRNAV-AAC, LOC106297786, LOC106327538, LOC106316933, LOC106334566, LOC106309992, LOC106305875, LOC106296015, LOC106305902, LOC106335949, LOC106307681, LOC106330692, LOC106330990, LOC106306541, LOC106298505, LOC106298848, LOC106295918, LOC106303059, LOC106318558, LOC106330733, LOC106341343,
LOC106314456, LOC106308130, LOC106301961, LOC106303659, LOC106317836, LOC106323825, LOC106340252, LOC106337382, LOC106308512, LOC106310018, LOC106292347, LOC106300118, LOC106345025, LOC106306993, LOC106342884, LOC106312436, LOC106305515, LOC106331152, LOC106295940, LOC106298842, LOC106313745, LOC106302392, LOC106301517, LOC106312404, LOC106296286,
LOC106292249, LOC106339323, LOC106300540, LOC106308875, LOC106334663, LOC106342851, LOC106303776, LOC106331013, LOC106342761, LOC106310106, LOC106320195, LOC106305779, LOC106342308, LOC106306588, LOC106326439, LOC106299808, LOC106306001, LOC106319674, LOC106296435, LOC106302542, LOC106320161, LOC106298757, LOC106305717, LOC106335190, LOC106334660,
LOC106320673, LOC106335945, LOC106315943, LOC106303095, LOC106342848, LOC106315503, LOC106312855, LOC106311432, LOC106338943, LOC106337820, LOC106293766, LOC106323425, LOC106310246, LOC106307571, LOC106317227, LOC106331083, LOC106319926, LOC106300861, LOC106300596, LOC106333204, LOC106320585, LOC106323439, LOC106299133, LOC106302327, LOC106303807,
LOC106341979, LOC106309036, LOC106315543, LOC106328186, LOC106311114, LOC106325767, LOC106328914, LOC106298545, LOC106317462, LOC106301954, LOC106303261, LOC106328718, LOC106309198, LOC106317913, LOC106297589, LOC106329441, LOC106310750, LOC106306279, LOC106334784, LOC106292336, LOC106339373, LOC106336876, LOC106302370, LOC106305976, LOC106302953,
LOC106315526, LOC106302443, LOC106326332, LOC106299182, LOC106303303, LOC106344639, LOC106330290, LOC106303547, LOC106297352, LOC106326004, LOC106326768, LOC106320299, LOC106313601, LOC106339638, LOC106342488, LOC106321448, LOC106306343, LOC106332978, LOC106318998, LOC106336860, LOC106312579, LOC106343259, LOC106335817, LOC106341212, LOC106339355,
LOC106315718, LOC106312655, LOC106300526, LOC106339381, LOC106305626, LOC106296723, LOC106308715, LOC106306944, LOC106322665, LOC106326383, LOC106343435, LOC106342869, LOC106302368, LOC106327839, LOC106298401, LOC106293654, LOC106315145, LOC106342745, LOC106316002, LOC106333054, LOC106341452, LOC106329755, LOC106304366, LOC106311472, LOC106304233,
LOC106312746, LOC106329798, LOC106327136, LOC106336523, LOC106295912, LOC106318969, LOC106332296, LOC106308477, LOC106296599, LOC106302999, LOC106311723, LOC106327024, LOC106342383, LOC106338474, LOC106318282, LOC106297468, LOC106311155, LOC106317476, LOC106298171, LOC106302720, LOC106321590, LOC106308554, LOC106333809, LOC106337970, LOC106325019,
LOC106343464, LOC106314052, LOC106302590, LOC106333797, LOC106333592, LOC106328436, LOC106321343, LOC106322378, LOC106322231, LOC106302726, LOC106308124, LOC106334295, LOC106300529, LOC106307063, LOC106331904, LOC106337874, LOC106308062, LOC106327291, LOC106296778, LOC106328605, LOC106338819, LOC106339283, LOC106295427, LOC106297169, LOC106293257,
LOC106335784, LOC106299055, LOC106325121, LOC106327497, LOC106334147, LOC106344003, LOC106335008, LOC106343665, LOC106336478, LOC106302554, LOC106333272, LOC106340665, LOC106332429, LOC106309972, LOC106322908, LOC106300677, LOC106295384, LOC106324504, LOC106311906, LOC106332003, LOC106316094, LOC106299493, LOC106307393, LOC106333754, LOC106302515,
LOC106330193, LOC106345041, LOC106337579, LOC106293806, LOC106293520, LOC106299564, LOC106307301, LOC106336626, LOC106312191, LOC106301776, LOC106319679, LOC106343736, LOC106293495, LOC106294296, LOC106306249, LOC106329176, LOC106297654, LOC106300609, LOC106302460, LOC106328693, LOC106300239, LOC106301609, LOC106313009, LOC106329722, LOC106330232,
LOC106335726, LOC106338473, LOC106314849, LOC106323359, LOC106310805, LOC106314543, LOC106299757, LOC106316284, TRNAD-GUC, LOC106315841, LOC106309233, LOC106338188, LOC106304186, LOC106293521, LOC106302810, LOC106343917, LOC106303859, LOC106315272, LOC106312357, LOC106316320, LOC106314367, LOC106327104, LOC106301613, LOC106296949, LOC106337067,
LOC106310995, LOC106295884, LOC106329673, LOC106330265, LOC106341616, LOC106305363, LOC106293855, LOC106310016, LOC106314487, LOC106305695, LOC106340510, LOC106298647, LOC106314593, LOC106323737, LOC106328380, LOC106324274, LOC106341756, LOC106327946, LOC106314770, LOC106318056, LOC106316876, LOC106324257, LOC106306970, LOC106301969, LOC106340643,
LOC106300642, LOC106299742, LOC106320201, LOC106337174, LOC106339233, LOC106310742, LOC106307588, LOC106306169, LOC106324412, LOC106327714, LOC106316894, LOC106329096, LOC106341186, LOC106340702, LOC106292295, LOC106325902, LOC106317382, LOC106314358, LOC106339298, LOC106327949, LOC106327184, LOC106293725, LOC106293384, LOC106339261, LOC106343330,
LOC106314737, LOC106320966, LOC106319734, LOC106307090, LOC106338825, LOC106304702, LOC106321736, LOC106297933, LOC106300480, LOC106293197, LOC106345116, LOC106320140, LOC106332043, LOC106299069, LOC106334459, LOC106302646, LOC106339953, LOC106336432, LOC106319020, LOC106302971, TRNAS-CGA, LOC106338996, LOC106323548, LOC106323538, LOC106296324,
LOC106316978, LOC106332433, LOC106332192, LOC106303233, LOC106311375, LOC106338312, LOC106312301, LOC106336073, LOC106343475, LOC106308737, LOC106317343, LOC106299318, LOC106295748, LOC106315092, LOC106330968, LOC106292444, LOC106334090, LOC106314315, LOC106326087, LOC106314863, LOC106318299, LOC106323569, LOC106338695, LOC106343733, LOC106335653,
LOC106309103, TRNAC-GCA, LOC106300241, LOC106331538, LOC106325136, LOC106318912, LOC106297974, LOC106321712, LOC106328140, TRNAS-AGA, LOC106334858, LOC106342528, LOC106339544, LOC106299957, LOC106333252, LOC106333189, LOC106311768, LOC106332806, LOC106293367, LOC106300088, LOC106293038, LOC106303124, LOC106297896, LOC106294098, LOC106326962,
LOC106298194, TRNAL-CAG, LOC106329516, LOC106344776, LOC106301281, LOC106308600, LOC106343078, LOC106303833, LOC106297404, LOC106305303, LOC106309255, LOC106304624, LOC106324986, LOC106331318, LOC106343698, LOC106341566, LOC106307847, LOC106331125, LOC106313487, LOC106337723, LOC106299685, LOC106342619, LOC106332422, LOC106297474, LOC106314602,
LOC106335114, LOC106296634, LOC106294609, LOC106319323, LOC106310126, LOC106323358, LOC106337816, LOC106293752, LOC106337627, LOC106329263, LOC106309055, LOC106310692, LOC106309796, LOC106292768, LOC106303739, LOC106319192, LOC106336057, LOC106301346, LOC106327761, LOC106312417, LOC106341230, LOC106304572, LOC106297414, LOC106320179, LOC106344684,
LOC106334987, LOC106317974, LOC106314339, LOC106325927, LOC106323950, LOC106317237, LOC106296468, LOC106317288, LOC106306449, LOC106296580
